Organism: Blastochloris sulfoviridis. Proteins placed by automatic annotation (unreviewed entries).

Sub-pathway: dUMP from dCTP (dUTP route)
Step 2 of 2: dUTP diphosphatase (EC 3.6.1.23). Genes: dut (F1193_07995, A0A5M6I123)
  dUTP + H2O = dUMP + diphosphate + H(+) [RHEA:10248]

Pathway: dUMP biosynthesis (pyrimidine metabolism) in Blastochloris sulfoviridis.
